# Arginine biosynthesis - Sinorhizobium kummerowiae
KEGG pathway skm00220
Organism: Sinorhizobium kummerowiae (Prokaryotes > Bacteria > Alphaproteobacteria > Sinorhizobium)
Derived from the reference map by orthology, which does not show that the pathway is active here.
Class: Metabolism > Amino acid metabolism

[Ornithine biosynthesis, glutamate => ornithine (module M00028, complete in this genome)]
1) L-Glutamate => N-Acetyl-L-glutamate. Acetyl-CoA + L-Glutamate <=> CoA + N-Acetyl-L-glutamate (R00259, EC 2.3.1.1). Catalysed by glutamate N-acetyltransferase / amino-acid N-acetyltransferase: argJ (PZL22_002926).
2) N-Acetyl-L-glutamate => N-Acetyl-L-glutamate 5-phosphate. ATP + N-Acetyl-L-glutamate <=> ADP + N-Acetyl-L-glutamate 5-phosphate (R02649, EC 2.7.2.8). Catalysed by acetylglutamate kinase: argB (PZL22_004054).
3) N-Acetyl-L-glutamate 5-phosphate => N-Acetyl-L-glutamate 5-semialdehyde. N-Acetyl-L-glutamate 5-semialdehyde + Orthophosphate + NADP+ <=> N-Acetyl-L-glutamate 5-phosphate + NADPH + H+ (R03443, EC 1.2.1.38). Catalysed by N-acetyl-gamma-glutamyl-phosphate reductase: argC (PZL22_004860).
4) N-Acetyl-L-glutamate 5-semialdehyde => N-Acetylornithine. N-Acetylornithine + 2-Oxoglutarate <=> N-Acetyl-L-glutamate 5-semialdehyde + L-Glutamate (R02283, EC 2.6.1.11). Catalysed by acetylornithine/N-succinyldiaminopimelate aminotransferase: PZL22_004121.
5) N-Acetylornithine => L-Ornithine. N-Acetylornithine + H2O <=> Acetate + L-Ornithine (R00669, EC 3.5.1.16). Catalysed by acetylornithine deacetylase: PZL22_004348, argE (PZL22_005225). Alternatively: N-Acetylornithine + L-Glutamate <=> L-Ornithine + N-Acetyl-L-glutamate (R02282, EC 2.3.1.35). Catalysed by glutamate N-acetyltransferase / amino-acid N-acetyltransferase: argJ.

[Arginine biosynthesis, ornithine => arginine (module M00844, complete in this genome)]
1) Carbamoyl phosphate + L-Ornithine => L-Citrulline. Carbamoyl phosphate + L-Ornithine <=> Orthophosphate + L-Citrulline (R01398, EC 2.1.3.3). Catalysed by ornithine carbamoyltransferase: argF (PZL22_004122), PZL22_005966.
2) L-Citrulline + L-Aspartate => N-(L-Arginino)succinate. ATP + L-Citrulline + L-Aspartate <=> AMP + Diphosphate + N-(L-Arginino)succinate (R01954, EC 6.3.4.5). Catalysed by argininosuccinate synthase: PZL22_003481.
3) N-(L-Arginino)succinate => L-Arginine + Fumarate. N-(L-Arginino)succinate <=> Fumarate + L-Arginine (R01086, EC 4.3.2.1). Catalysed by argininosuccinate lyase: argH (PZL22_001344), argH (PZL22_002950).

[Ornithine-ammonia cycle (module M00978, partly present)]
1) Ammonia => L-Glutamine. ATP + L-Glutamate + Ammonia <=> ADP + Orthophosphate + L-Glutamine (R00253, EC 6.3.1.2). Catalysed by glutamine synthetase: PZL22_000651, glnA (PZL22_001813), PZL22_002550, PZL22_002842, PZL22_002875, glnT (PZL22_003705), PZL22_004294.
2) L-Glutamine => Carbamoyl phosphate. 2 ATP + L-Glutamine + HCO3- + H2O <=> 2 ADP + Orthophosphate + L-Glutamate + Carbamoyl phosphate (R00575, EC 6.3.5.5). Catalysed by carbamoyl-phosphate synthase large subunit: PZL22_001399, carB (PZL22_001738); carbamoyl-phosphate synthase small subunit: carA (PZL22_002652).
3) Carbamoyl phosphate => L-Citrulline. Reaction R01398 (argF, PZL22_005966), as in step 1 of module M00844.
4) L-Citrulline => N-(L-Arginino)succinate. Reaction R01954 (PZL22_003481), as in step 2 of module M00844.
5) N-(L-Arginino)succinate => L-Arginine. Reaction R01086 (argH), as in step 3 of module M00844.
6) L-Arginine => CO2 + Ammonia. Reaction R13308. No gene is listed for this step.

[Further reactions]
* N-Acetyl-L-citrulline => L-Citrulline. N-Acetyl-L-citrulline + H2O <=> Acetate + L-Citrulline (R09107, EC 3.5.1.16). Catalysed by acetylornithine deacetylase: PZL22_004348, argE.
* L-Arginine => L-Ornithine + Urea. L-Arginine + H2O <=> L-Ornithine + Urea (R00551, EC 3.5.3.1). Catalysed by arginase: rocF (PZL22_003325), PZL22_005155.
* L-Glutamate <=> Ammonia. L-Glutamate + NAD+ + H2O <=> 2-Oxoglutarate + Ammonia + NADH + H+ (R00243, EC 1.4.1.2). Catalysed by glutamate dehydrogenase: PZL22_003589.
* Ammonia <=> Carbamoyl phosphate. ATP + Ammonia + HCO3- <=> ADP + Carbamoyl phosphate + H2O (R00150, EC 2.7.2.2). Catalysed by carbamate kinase: arcC (PZL22_005967).
* L-Glutamate <=> Ammonia. L-Glutamate + NADP+ + H2O <=> 2-Oxoglutarate + Ammonia + NADPH + H+ (R00248, EC 1.4.1.4). Catalysed by glutamate dehydrogenase (NADP+): gdhA (PZL22_005770), PZL22_006022.
* L-Arginine <=> L-Citrulline. L-Arginine + H2O <=> L-Citrulline + Ammonia (R00552, EC 3.5.3.6). Catalysed by arginine deiminase: arcA (PZL22_005126), arcA (PZL22_005965).
* L-Glutamine => Ammonia. L-Glutamine + H2O <=> L-Glutamate + Ammonia (R00256, EC 3.5.1.2, 6.3.5.5). Catalysed by glutaminase: PZL22_002040; carbamoyl-phosphate synthase large subunit: PZL22_001399, carB; carbamoyl-phosphate synthase small subunit: carA; phosphoribosylformylglycinamidine synthase subunit PurQ / glutaminase: purQ (PZL22_002027).
* Urea => Ammonia + HCO3-. Urea + 2 H2O <=> HCO3- + 2 Ammonia (R13420, EC 3.5.1.5). Catalysed by urease subunit alpha: ureC (PZL22_002803); urease subunit beta: PZL22_002806; urease subunit gamma: PZL22_002808.
* 2-Oxoglutarate => L-Glutamate. L-Aspartate + 2-Oxoglutarate <=> Oxaloacetate + L-Glutamate (R00355, EC 2.6.1.1). Catalysed by aspartate aminotransferase: PZL22_002656, PZL22_003561.

[Compounds on the reference map, across all species]
CO2; Ammonia; L-Glutamate; 2-Oxoglutarate; L-Aspartate; L-Arginine; L-Glutamine; L-Ornithine; Urea; Fumarate; Carbamoyl phosphate; HCO3-; L-Citrulline; N-Acetylornithine; N-Acetyl-L-glutamate; Urea-1-carboxylate; N-Acetyl-L-glutamate 5-semialdehyde; N-(L-Arginino)succinate; N-Acetyl-L-glutamate 5-phosphate; N-Acetyl-L-citrulline; LysW-L-glutamate; LysW-L-glutamyl 5-phosphate; LysW-L-glutamate 5-semialdehyde; LysW-L-ornithine

[Modules complete in this genome]
* Ornithine biosynthesis, glutamate => ornithine (M00028)
* Arginine biosynthesis, ornithine => arginine (M00844)

[Related pathways]
* Citrate cycle (TCA cycle); Pyrimidine metabolism; Alanine, aspartate and glutamate metabolism; Arginine and proline metabolism; D-Amino acid metabolism; Nitrogen metabolism
